MapMan bin: Nucleotide metabolism > purines > GMP biosynthesis > AMP deaminase activities
Species: Brassica rapa
Database: MapMan bin assignment (PLAZA 5.0)
Identifier: 6.1.2.1
Parent bin: Nucleotide metabolism > purines > GMP biosynthesis
Child terms with annotated genes: Nucleotide metabolism > purines > GMP biosynthesis > AMP deaminase activities > membrane-associated AMP deaminase (FAC1) (2); Nucleotide metabolism > purines > GMP biosynthesis > AMP deaminase activities > N6-methylated-AMP deaminase (MAPDA/ADAL) (1)

Nucleotide metabolism > purines > GMP biosynthesis > AMP deaminase activities > membrane-associated AMP deaminase (FAC1) (2):
BraA05t19749Z BraA04t18396Z

Nucleotide metabolism > purines > GMP biosynthesis > AMP deaminase activities > N6-methylated-AMP deaminase (MAPDA/ADAL) (1):
- BraA09t38171Z
